# Biotin metabolism - Suicoccus acidiformans
KEGG pathway abae00780
Organism: Suicoccus acidiformans (Prokaryotes > Bacteria > Bacilli > Suicoccus)
Derived from the reference map by orthology, which does not show that the pathway is active here.
Class: Metabolism > Metabolism of cofactors and vitamins

Biotin (vitamin H or vitamin B7) is the essential cofactor of biotin-dependent carboxylases, such as pyruvate carboxylase and acetyl-CoA carboxylase. Mammals cannot synthesize biotin, while in bacteria, fungi, and plants it is synthesized from pimelate thioester through different pathways. In E. coli and many organisms, pimelate thioester is derived from malonyl-ACP. The pathway starts with the methylation to malonyl-ACP methyl ester, followed by the fatty acid chain elongation cycle to form pimeloyl-ACP methyl ester, which is then demethylated to form pimeloyl-ACP. Pimeloyl-ACP is converted to biotin through the final four steps in the biotin bicyclic ring assembly, which are conserved among biotin-producing organisms. In B. subtilis, biotin is derived from pimeloyl-ACP formed by oxidative cleavage of long-chain acyl-ACPs. Some bacteria synthesize biotin from pimeloyl-CoA derived from pimelate. Biotin is covalently attached to biotin-dependent carboxylase by biotin protein ligase, also known as holocarboxylase synthase in mammals, to form an active holocarboxylase. After degradation of the biotinylated carboxylase into biocytin, it is further degraded by biotinidase to release free biotin, which is recycled in holocarboxylase synthesis. Biotin is catabolized by beta-oxidation of the valeric acid side chain or oxidation of sulfur in the heterocyclic ring.

Pimeloyl-ACP biosynthesis, BioC-BioH pathway, malonyl-ACP => pimeloyl-ACP (module M00572, partly present):
1. Malonyl-[acyl-carrier protein] => Malonyl-[acp] methyl ester. Reaction R09543. No gene is listed for this step.
2. Malonyl-[acp] methyl ester => 3-Ketoglutaryl-[acp] methyl ester. Malonyl-[acp] methyl ester + Malonyl-[acyl-carrier protein] <=> 3-Ketoglutaryl-[acp] methyl ester + CO2 + Acyl-carrier protein (R10115, EC 2.3.1.179). Catalysed by 3-oxoacyl-[acyl-carrier-protein] synthase II: fabF (CL176_03675).
3. 3-Ketoglutaryl-[acp] methyl ester => 3-Hydroxyglutaryl-[acp] methyl ester. 3-Ketoglutaryl-[acp] methyl ester + NADPH + H+ <=> 3-Hydroxyglutaryl-[acp] methyl ester + NADP+ (R10116, EC 1.1.1.100). Catalysed by 3-oxoacyl-[acyl-carrier protein] reductase: fabG (CL176_03670).
4. 3-Hydroxyglutaryl-[acp] methyl ester => Enoylglutaryl-[acp] methyl ester. 3-Hydroxyglutaryl-[acp] methyl ester <=> Enoylglutaryl-[acp] methyl ester + H2O (R10117, EC 4.2.1.59). Catalysed by 3-hydroxyacyl-[acyl-carrier-protein] dehydratase: fabZ (CL176_03685).
5. Enoylglutaryl-[acp] methyl ester => Glutaryl-[acp] methyl ester. Reaction R10118. No gene is listed for this step.
6. Glutaryl-[acp] methyl ester => 3-Ketopimeloyl-[acp] methyl ester. Glutaryl-[acp] methyl ester + Malonyl-[acyl-carrier protein] <=> 3-Ketopimeloyl-[acp] methyl ester + CO2 + Acyl-carrier protein (R10119, EC 2.3.1.179). Catalysed by 3-oxoacyl-[acyl-carrier-protein] synthase II: fabF.
7. 3-Ketopimeloyl-[acp] methyl ester => 3-Hydroxypimeloyl-[acp] methyl ester. 3-Ketopimeloyl-[acp] methyl ester + NADPH + H+ <=> 3-Hydroxypimeloyl-[acp] methyl ester + NADP+ (R10120, EC 1.1.1.100). Catalysed by 3-oxoacyl-[acyl-carrier protein] reductase: fabG.
8. 3-Hydroxypimeloyl-[acp] methyl ester => Enoylpimeloyl-[acp] methyl ester. 3-Hydroxypimeloyl-[acp] methyl ester <=> Enoylpimeloyl-[acp] methyl ester + H2O (R10121, EC 4.2.1.59). Catalysed by 3-hydroxyacyl-[acyl-carrier-protein] dehydratase: fabZ.
9. Enoylpimeloyl-[acp] methyl ester => Pimeloyl-[acyl-carrier protein] methyl ester. Reaction R10122. No gene is listed for this step.
10. Pimeloyl-[acyl-carrier protein] methyl ester => Pimeloyl-[acyl-carrier protein]. Reaction R09725. No gene is listed for this step.

Further reactions:
  Biotin => Biotinyl-5'-AMP. ATP + Biotin <=> Diphosphate + Biotinyl-5'-AMP (R01074, EC 6.3.4.15). Catalysed by BirA family transcriptional regulator, biotin operon repressor / biotin---[acetyl-CoA-carboxylase] ligase: CL176_11785.
  Biotinyl-5'-AMP => Holo-[carboxylase]. Biotinyl-5'-AMP + Apo-[carboxylase] <=> AMP + Holo-[carboxylase] (R05145, EC 6.3.4.15). Catalysed by BirA family transcriptional regulator, biotin operon repressor / biotin---[acetyl-CoA-carboxylase] ligase: CL176_11785.
